Organism: Ascidiaceihabitans donghaensis. Proteins placed by automatic annotation (unreviewed entries).

Sub-pathway: 1-deoxy-D-xylulose 5-phosphate from D-glyceraldehyde 3-phosphate and pyruvate
Step 1 of 1: 1-deoxy-D-xylulose-5-phosphate synthase (EC 2.2.1.7). Genes: dxs_1 (ASD8599_00270, A0A2R8B929), dxs_2 (ASD8599_03811, A0A2R8BP39)
  D-glyceraldehyde 3-phosphate + pyruvate + H(+) = 1-deoxy-D-xylulose 5-phosphate + CO2 [RHEA:12605]

Pathway: 1-deoxy-D-xylulose 5-phosphate biosynthesis (metabolic intermediate biosynthesis) in Ascidiaceihabitans donghaensis.
